Organism: Enterobacter genomosp. O. Proteins placed by automatic annotation (unreviewed entries).

Sub-pathway: menaquinol from 1,4-dihydroxy-2-naphthoate
Step 1 of 2: 1,4-dihydroxy-2-naphthoate polyprenyltransferase (EC 2.5.1.74). Genes: menA (AWI28_18800, A0A0X4ELS8)
  an all-trans-polyprenyl diphosphate + 1,4-dihydroxy-2-naphthoate + H(+) = a 2-demethylmenaquinol + CO2 + diphosphate [RHEA:26478]
Step 2 of 2: demethylmenaquinone methyltransferase (EC 2.1.1.163); 2-methoxy-6-polyprenyl-1,4-benzoquinol methylase (EC 2.1.1.201). Genes: ubiE (AWI28_17670, A0A0X4ENG7)
  a 2-demethylmenaquinol + S-adenosyl-L-methionine = a menaquinol + S-adenosyl-L-homocysteine + H(+) [RHEA:42640]
  a 2-methoxy-6-(all-trans-polyprenyl)benzene-1,4-diol + S-adenosyl-L-methionine = a 5-methoxy-2-methyl-3-(all-trans-polyprenyl)benzene-1,4-diol + S-adenosyl-L-homocysteine + H(+) [RHEA:28286]

Not placed at a step:
Member: o-succinylbenzoate synthase (EC 4.2.1.113). Genes: menC (AWI28_08255, A0A0X4EC78)
  (1R,6R)-6-hydroxy-2-succinyl-cyclohexa-2,4-diene-1-carboxylate = 2-succinylbenzoate + H2O [RHEA:10196]
Member: isochorismate synthase (EC 5.4.4.2). Genes: menF (AWI28_08275, A0A0X4EC84)
  chorismate = isochorismate [RHEA:18985]
Member: 2-succinyl-5-enolpyruvyl-6-hydroxy-3-cyclohexene-1-carboxylic-acid synthase (EC 2.2.1.9). Genes: menD (AWI28_08270, A0A0X4ECD2)
  isochorismate + 2-oxoglutarate + H(+) = 5-enolpyruvoyl-6-hydroxy-2-succinyl-cyclohex-3-ene-1-carboxylate + CO2 [RHEA:25593]
Member: 2-succinyl-6-hydroxy-2,4-cyclohexadiene-1-carboxylate synthase (EC 4.2.99.20). Genes: menH (AWI28_08265, A0A0X4ECE9)
  5-enolpyruvoyl-6-hydroxy-2-succinyl-cyclohex-3-ene-1-carboxylate = (1R,6R)-6-hydroxy-2-succinyl-cyclohexa-2,4-diene-1-carboxylate + pyruvate [RHEA:25597]
Member: 1,4-dihydroxy-2-naphthoyl-CoA hydrolase (EC 3.1.2.28). Genes: menI (AWI28_21170, A0A0X4EJC2)
  1,4-dihydroxy-2-naphthoyl-CoA + H2O = 1,4-dihydroxy-2-naphthoate + CoA + H(+) [RHEA:26309]
Member: 1,4-dihydroxy-2-naphthoyl-CoA synthase (EC 4.1.3.36). Genes: menB (AWI28_08260, A0A0X4EC86)
  2-succinylbenzoyl-CoA + H(+) = 1,4-dihydroxy-2-naphthoyl-CoA + H2O [RHEA:26562]

Pathway: menaquinone biosynthesis (quinol/quinone metabolism) in Enterobacter genomosp. O.
